Organism: Sequoiadendron giganteum
Source: MapMan bin assignment (PLAZA 5.0)

Genes assigned to this bin (5):
SEGI_36292, SEGI_36903, SEGI_03253, SEGI_32197, SEGI_13300

MapMan bin: Cell wall organisation > cellulose > cellulose modification > class-B endo-1,4-beta-glucanase
Identifier: 21.1.3.1
Parent bin: Cell wall organisation > cellulose > cellulose modification
